A KEGG organism pathway
Organism: Enterococcus gallinarum (Prokaryotes > Bacteria > Bacilli > Enterococcus)
The steps and any description are KEGG's general ones. This genome's genes are matched to them by orthology.

Reaction sequence 1
(1) Pyruvate + Thiamin diphosphate => 2-(alpha-Hydroxyethyl)thiamine diphosphate. Pyruvate + Thiamin diphosphate <=> 2-(alpha-Hydroxyethyl)thiamine diphosphate + CO2 (R00014, EC 1.2.4.1). Catalysed by pyruvate dehydrogenase E1 component subunit alpha: pdhA (AL523_11965); pyruvate dehydrogenase E1 component subunit beta: AL523_11970.
(2) 2-(alpha-Hydroxyethyl)thiamine diphosphate + Enzyme N6-(lipoyl)lysine <=> [Dihydrolipoyllysine-residue acetyltransferase] S-acetyldihydrolipoyllysine + Thiamin diphosphate (R03270, EC 1.2.4.1). Catalysed by pyruvate dehydrogenase E1 component subunit alpha: pdhA; pyruvate dehydrogenase E1 component subunit beta: AL523_11970.
(3) [Dihydrolipoyllysine-residue acetyltransferase] S-acetyldihydrolipoyllysine => Acetyl-CoA + Enzyme N6-(dihydrolipoyl)lysine. Acetyl-CoA + Enzyme N6-(dihydrolipoyl)lysine <=> CoA + [Dihydrolipoyllysine-residue acetyltransferase] S-acetyldihydrolipoyllysine (R02569, EC 2.3.1.12). Catalysed by pyruvate dehydrogenase E2 component (dihydrolipoyllysine-residue acetyltransferase): AL523_11975.
  Alternative to steps 1-3: Pyruvate => Acetyl-CoA. Pyruvate + CoA + NAD+ <=> Acetyl-CoA + CO2 + NADH + H+ (R00209, EC 1.2.1.104). Catalysed by pyruvate dehydrogenase E1 component subunit alpha: pdhA; pyruvate dehydrogenase E1 component subunit beta: AL523_11970; dihydrolipoyl dehydrogenase: lpdA (AL523_11980); pyruvate dehydrogenase E2 component (dihydrolipoyllysine-residue acetyltransferase): AL523_11975. Alternatively: 2 Reduced ferredoxin + Acetyl-CoA + CO2 + 2 H+ <=> 2 Oxidized ferredoxin + Pyruvate + CoA (R01196, EC 1.2.7.1). Catalysed by pyruvate-ferredoxin/flavodoxin oxidoreductase: nifJ (AL523_14370). Alternatively: Pyruvate + CoA + Oxidized flavodoxin <=> Acetyl-CoA + CO2 + Reduced flavodoxin (R10866, EC 1.2.8.1). Catalysed by pyruvate-ferredoxin/flavodoxin oxidoreductase: nifJ.
(4) Enzyme N6-(dihydrolipoyl)lysine <=> Enzyme N6-(lipoyl)lysine. Enzyme N6-(dihydrolipoyl)lysine + NAD+ <=> Enzyme N6-(lipoyl)lysine + NADH + H+ (R07618, EC 1.8.1.4). Catalysed by dihydrolipoyl dehydrogenase: lpdA.

Further reactions
  Dihydrolipoylprotein => Enzyme N6-(dihydrolipoyl)lysine. Dihydrolipoylprotein + Lipoyl-carrier protein E2 <=> Glycine cleavage system H + Enzyme N6-(dihydrolipoyl)lysine (R12432, EC 2.3.1.204). Catalysed by lipoyl-[GcvH]:protein N-lipoyltransferase: AL523_00505.
  Dihydrolipoylprotein <=> Lipoylprotein. Dihydrolipoylprotein + NAD+ <=> Lipoylprotein + NADH + H+ (R03815, EC 1.8.1.4). Catalysed by dihydrolipoyl dehydrogenase: lpdA.
  (R)-Lipoate => Lipoyl-AMP. ATP + (R)-Lipoate <=> Diphosphate + Lipoyl-AMP (R07770, EC 6.3.1.20). Catalysed by lipoate---protein ligase: AL523_14805, AL523_11495.
  Octanoic acid => [Lipoyl-carrier protein E2]-N6-octanoyl-L-lysine. ATP + Octanoic acid + Lipoyl-carrier protein E2 <=> [Lipoyl-carrier protein E2]-N6-octanoyl-L-lysine + AMP + Diphosphate (R12429, EC 6.3.1.20). Catalysed by lipoate---protein ligase: AL523_14805, AL523_11495.
  (R)-Lipoate => Lipoylprotein. ATP + (R)-Lipoate + Glycine cleavage system H <=> Lipoylprotein + AMP + Diphosphate (R12433, EC 6.3.1.20). Catalysed by lipoate---protein ligase: AL523_14805, AL523_11495.
  Dihydrolipoate => Dihydrolipoyl-AMP. ATP + Dihydrolipoate <=> Dihydrolipoyl-AMP + Diphosphate (R12434). Catalysed by lipoate---protein ligase: AL523_14805, AL523_11495.
  (R)-Lipoate => Enzyme N6-(lipoyl)lysine. ATP + (R)-Lipoate + Lipoyl-carrier protein E2 <=> Enzyme N6-(lipoyl)lysine + AMP + Diphosphate (R12449, EC 6.3.1.20). Catalysed by lipoate---protein ligase: AL523_14805, AL523_11495.

Other genes on the map
  AL523_02745: glycine cleavage system protein H [K02437]

This pathway is Lipoic acid metabolism - Enterococcus gallinarum.
KEGG pathway ega00785
Class: Metabolism > Metabolism of cofactors and vitamins

Modules complete in this genome
  Pyruvate oxidation, pyruvate => acetyl-CoA (M00307)
